Organism: Oryza sativa Kitaake
Source: MapMan bin assignment (PLAZA 5.0)

Genes assigned to this bin (4):
OsKitaake08g132100, OsKitaake11g201600, OsKitaake03g213800, OsKitaake08g132200

MapMan bin: Multi-process regulation > circadian clock system > evening element regulation > Evening Complex (EC) > component ELF4
Identifier: 27.1.6.3.3
Parent bin: Multi-process regulation > circadian clock system > evening element regulation > Evening Complex (EC)
